Organism: Populus trichocarpa
Source: PlantGSEA

Genes (1):
Potri.016G052500

Set: KEGG_ANTHOCYANIDIN_3-O-GLUCOSIDE_5-O-GLUCOSYLTRANSFERASE
anthocyanidin 3-O-glucoside 5-O-glucosyltransferase
